Organism: Coffea canephora
Source: MapMan bin assignment (PLAZA 5.0)

Component MTA (1):
Cc08_g16640

Component MTB (1):
Cc02_g11150

Regulatory component FIP37 (1):
Cc04_g12590

Regulatory component VIR (1):
Cc06_g06650

MapMan bin: RNA processing > RNA modification > mRNA methylation > adenosine N6-methylation > adenosine N6-methyltransferase complex
Identifier: 16.5.8.1.1
Parent bin: RNA processing > RNA modification > mRNA methylation > adenosine N6-methylation
Child terms with annotated genes: RNA processing > RNA modification > mRNA methylation > adenosine N6-methylation > adenosine N6-methyltransferase complex > component MTA (1); RNA processing > RNA modification > mRNA methylation > adenosine N6-methylation > adenosine N6-methyltransferase complex > component MTB (1); RNA processing > RNA modification > mRNA methylation > adenosine N6-methylation > adenosine N6-methyltransferase complex > regulatory component FIP37 (1); RNA processing > RNA modification > mRNA methylation > adenosine N6-methylation > adenosine N6-methyltransferase complex > regulatory component VIR (1)
